Thyroid hormone biosynthesis in Chinchilla lanigera

Class: Hormone biosynthesis. Proteins placed by automatic annotation (unreviewed entries).

Member: NAD(P)H oxidase (H2O2-forming) (EC 1.6.3.1). Genes: DUOX2 (A0A8C2VE92), DUOX1 (A0A8C2VLB6)
  NADH + O2 + H(+) = H2O2 + NAD(+) [RHEA:11264]
  NADPH + O2 + H(+) = H2O2 + NADP(+) [RHEA:11260]
